One subsystem of 1307414.3 (emmamglass/ProbioticsAndWomensHealth), a genome-scale metabolic model of Vibrio injensis: 13 reactions and 12 genes.
The model file names no subsystems; reactions are grouped by the subsystem or pathway that their identifiers have in BiGG, VMH, KEGG or MetaCyc, so a group may be only a fragment of its pathway.
The model names genes by KEGG entries, such as vfl:AL536_13130. These are probably homologs, not this organism's own genes.

- Homogentisate + O2 => 4-Maleylacetoacetate + H+ in the cytosol. Homogentisate 1,2-dioxygenase (EC 1.13.11.5), encoded by vfl:AL536_13130.
- 4-Maleylacetoacetate <=> Fumarylacetoacetate in the cytosol. Maleylacetoacetate Isomerase, Nucleus (EC 5.2.1.2), encoded by vfu:vfu_A01830 or mrm:A7982_00830.
- H2O + Fumarylacetoacetate => Acetoacetate + H+ + Fumarate in the cytosol. 4-Fumarylacetoacetate fumarylhydrola (EC 3.7.1.2), encoded by vct:JV59_32560.
- 3-Fumarylpyruvate + H2O => Pyruvate + H+ + Fumarate in the cytosol. 3-Fumarylpyruvate Fumarylhydrolase (EC 3.7.1.-, 3.7.1.20, 3.7.1.5), encoded by psty:BFS30_13915.
- 5-Carboxymethyl-2-hydroxymuconate <=> 5-Carboxy-2-oxohept-3-enedioate in the cytosol. 5-Carboxymethyl-2-Hydroxymuconate Delta2,Delta4-2-Oxo,Delta3-Isomerase (EC 5.3.3.10), encoded by vdb:AL552_09615.
- L-Adrenaline + H2O + O2 => H2O2 + Methanamine + 3,4-Dihydroxymandelaldehyde in the cytosol. Adrenaline Oxidase (EC 1.4.3.4), encoded by exm:U719_08310.
- 3,4-Dihydroxymandelaldehyde + NADH + H+ <=> 3,4-Dihydroxyphenylethyleneglycol + NAD in the cytosol. 3,4-Dihydroxyphenylglycolaldehyde Reductase (EC 1.1.1.1), encoded by jar:G7057_08870 or van:VAA_03354 or vfl:AL536_16730 or rpb:RPB_1148 or rpb:RPB_0946.
- L-Normetanephrine + H2O + O2 => 3-Methoxy-4-hydroxyphenylglycolaldehyde + NH3 + H2O2 in the cytosol. Normetanephrine Oxidase (EC 1.4.3.4), encoded by exm:U719_08310.
- Dopamine + H2O + O2 => Protocatechuatealdehyde + NH3 + H2O2 in the cytosol. 4-(2-Aminoethyl)-1,2-benzenediol:oxygen (EC 1.4.3.21, 1.4.3.4, 1.4.3.6), encoded by exm:U719_08310.
- Tyramine + H2O + O2 => 4-Hydroxyphenylacetaldehyde + NH3 + H2O2 in the cytosol. Tyramine:oxygen oxidoreductase(deaminating)(flavin-containing) (EC 1.4.3.21, 1.4.3.4, 1.4.3.6), encoded by exm:U719_08310.
- L-Metanephrine + H2O + O2 => H2O2 + Methanamine + 3-Methoxy-4-hydroxyphenylglycolaldehyde in the cytosol. Metanephrine Oxidase (EC 1.4.3.4), encoded by exm:U719_08310.
- 3-Methoxytyramine + H2O + O2 => 3-Methoxy-4-hydroxyphenylacetaldehyde + NH3 + H2O2 in the cytosol. 3-Methoxytyramine:Oxygen Oxidoreductase (Deaminating) (Copper-Containing) (EC 1.4.3.4), encoded by exm:U719_08310.
- Arterenol + H2O + O2 => NH3 + H2O2 + 3,4-Dihydroxymandelaldehyde in the cytosol. Noradrenaline Oxidase (EC 1.4.3.4), encoded by exm:U719_08310.

Genes: vfl:AL536_13130, vfu:vfu_A01830, mrm:A7982_00830, jar:G7057_08870, van:VAA_03354, vfl:AL536_16730, rpb:RPB_1148, rpb:RPB_0946, psty:BFS30_13915, vdb:AL552_09615, vct:JV59_32560, exm:U719_08310

Subsystem: Tyrosine metabolism